Gluconeogenesis in 'Nostoc azollae' 0708

Class: Carbohydrate biosynthesis. Proteins placed by automatic annotation (unreviewed entries).

Member: pyruvate, water dikinase (EC 2.7.9.2). Genes: Aazo_1774 (D7DVP0)
  pyruvate + ATP + H2O = phosphoenolpyruvate + AMP + phosphate + 2 H(+) [RHEA:11364]
Member: glucose-6-phosphate isomerase (EC 5.3.1.9). Genes: pgi (Aazo_2767, D7E0H1)
  alpha-D-glucose 6-phosphate = beta-D-fructose 6-phosphate [RHEA:11816]
Member: triose-phosphate isomerase (EC 5.3.1.1). Genes: tpiA (Aazo_1078, D7E2Q7)
  D-glyceraldehyde 3-phosphate = dihydroxyacetone phosphate [RHEA:18585]
